Heme biosynthesis in Catalinimonas niigatensis NBRC 109829

Genome GCF_030506285.1 (Bacteroidota); 13 of 14 orthologous groups present.

- GlnS, Glutamyl-tRNA synthetase (COG0008; EC 6.1.1.17): PZB72_RS08415 (WP_302255366.1, 562 aa), PZB72_RS16130 (WP_302249113.1, 513 aa)
  tRNA(Glu) + L-glutamate + ATP = L-glutamyl-tRNA(Glu) + AMP + diphosphate
- HemA, Glutamyl-tRNA reductase (COG0373; EC 1.2.1.70): PZB72_RS07875 (WP_302255213.1, 430 aa)
  (S)-4-amino-5-oxopentanoate + tRNA(Glu) + NADP(+) = L-glutamyl-tRNA(Glu) + NADPH + H(+)
- HemL, Glutamate-1-semialdehyde aminotransferase (COG0001; EC 5.4.3.8): PZB72_RS08640 (WP_302255438.1, 430 aa)
  (S)-4-amino-5-oxopentanoate = 5-aminolevulinate
- HemB, Delta-aminolevulinic acid dehydratase (porphobilinogen synthase) (COG0113; EC 4.2.1.24): PZB72_RS26725 (WP_302252333.1, 327 aa)
  2 5-aminolevulinate = porphobilinogen + 2 H2O + H(+)
- HemC, Porphobilinogen deaminase (COG0181; EC 2.5.1.61): PZB72_RS07720 (WP_302255171.1, 310 aa)
  4 porphobilinogen + H2O = hydroxymethylbilane + 4 NH4(+)
- HemD, Uroporphyrinogen-III synthase (COG1587; EC 4.2.1.75): PZB72_RS12210 (WP_302256376.1, 261 aa)
  hydroxymethylbilane = uroporphyrinogen III + H2O
- HemE, Uroporphyrinogen-III decarboxylase (COG0407; EC 4.1.1.37): PZB72_RS21515 (WP_302250555.1, 346 aa)
  uroporphyrinogen III + 4 H(+) = coproporphyrinogen III + 4 CO2
- HemF, Coproporphyrinogen III oxidase, oxygen-dependent (COG0408; EC 1.3.3.3): PZB72_RS11890 (WP_302256314.1, 299 aa)
  coproporphyrinogen III + O2 + 2 H(+) = protoporphyrinogen IX + 2 CO2 + 2 H2O
- HemN, Coproporphyrinogen III oxidase, SAM-dependent (COG0635; EC 1.3.98.3): PZB72_RS06820 (WP_302254907.1, 451 aa), PZB72_RS12250 (WP_302256384.1, 375 aa)
  coproporphyrinogen III + 2 S-adenosyl-L-methionine = protoporphyrinogen IX + 2 5'-deoxyadenosine + 2 L-methionine + 2 CO2
- FldA, Protoporphyrinogen IX dehydrogenase (menaquionone) (COG0716; EC 1.3.5.3): PZB72_RS25845 (WP_302252022.1, 179 aa)
  protoporphyrinogen IX + 3 a quinone = protoporphyrin IX + 3 a quinol
- HemY, Protoporphyrinogen IX oxidase (COG1232; EC 1.3.3.4): PZB72_RS25960 (WP_302252057.1, 467 aa)
  protoporphyrinogen IX + 3 O2 = protoporphyrin IX + 3 H2O2
- HemH, Protoheme ferro-lyase (ferrochelatase) (COG0276; EC 4.99.1.1): PZB72_RS14170 (WP_302256750.1, 370 aa)
- CysG2, Siroheme synthase (precorrin-2 oxidase/ferrochelatase domain) (COG1648; EC 1.3.1.76): PZB72_RS20245 (WP_302250123.1, 204 aa)
  precorrin-2 + NAD(+) = sirohydrochlorin + NADH + 2 H(+)
Not found in this genome: HemJ (COG1981)
